Target: A0A8I6ALL4
Organism: Rattus norvegicus (translated from human by orthology)
Identifier: A0A8I6ALL4

Regulation collected from pathway and interaction resources:
- E2f4 regulates transcription of A0A8I6ALL4 [HTRIdb; PMID 17531812]